One subsystem of Gut microbiome atlas model msp_1582, a genome-scale metabolic model of unclassified Butyricimonas (metagenomic species pangenome msp_1582): 3 reactions.
The model file names no subsystems; reactions are grouped by the subsystem or pathway that their identifiers have in BiGG, VMH, KEGG or MetaCyc, so a group may be only a fragment of its pathway.

1. myo-Inositol 1-phosphate phosphahydrolase, EC 3.1.3.25
   H2O + Inositol 1-phosphate => Phosphate + H+ + L-Inositol  (cytosol)

2. myo-Inositol 4-phosphate phosphahydrolase, EC 3.1.3.25
   H2O + Inositol 4-phosphate => Phosphate + H+ + L-Inositol  (cytosol)

3. ATP:1-Phosphatidyl-1D-myo-inositol 4-phosphotransferase, EC 2.7.1.67
   ATP + 1-Phosphatidyl-myo-inositol => ADP + Phosphatidylinositol 4-phosphate  (cytosol)

Subsystem: Inositol phosphate metabolism